Na+-translocating NADH dehydrogenase in Aestuariibaculum lutulentum L182

Genome GCF_032926325.1 (Bacteroidota); 6 of 7 orthologous groups present.

- NqrA, Na+-transporting NADH:ubiquinone oxidoreductase, subunit NqrA (COG1726; EC 7.2.1.1): R1X58_RS09745 (WP_240574730.1, 451 aa)
  a ubiquinone + n Na(+)(in) + NADH + H(+) = a ubiquinol + n Na(+)(out) + NAD(+)
- NqrB, Na+-transporting NADH:ubiquinone oxidoreductase, subunit NqrB (COG1805; EC 7.2.1.1): R1X58_RS09750 (WP_240574731.1, 408 aa)
  a ubiquinone + n Na(+)(in) + NADH + H(+) = a ubiquinol + n Na(+)(out) + NAD(+)
- NqrC, Na+-transporting NADH:ubiquinone oxidoreductase, subunit NqrC (COG2869; EC 7.2.1.1): R1X58_RS09755 (WP_240574735.1, 250 aa)
  a ubiquinone + n Na(+)(in) + NADH + H(+) = a ubiquinol + n Na(+)(out) + NAD(+)
- NqrD, Na+-transporting NADH:ubiquinone oxidoreductase, subunit NqrD (COG1347; EC 7.2.1.1): R1X58_RS09760 (WP_188224532.1, 214 aa)
  a ubiquinone + n Na(+)(in) + NADH + H(+) = a ubiquinol + n Na(+)(out) + NAD(+)
- NqrE, Na+-transporting NADH:ubiquinone oxidoreductase, subunit NqrE (COG2209; EC 7.2.1.1): R1X58_RS09765 (WP_240574738.1, 246 aa)
  a ubiquinone + n Na(+)(in) + NADH + H(+) = a ubiquinol + n Na(+)(out) + NAD(+)
- NqrF, Na+-transporting NADH:ubiquinone oxidoreductase, subunit NqrF (COG2871; EC 7.2.1.1): R1X58_RS09770 (WP_240574941.1, 435 aa)
  a ubiquinone + n Na(+)(in) + NADH + H(+) = a ubiquinol + n Na(+)(out) + NAD(+)
Not found in this genome: NqrM (COG2991)
